One subsystem of Gut microbiome atlas model msp_0231, a genome-scale metabolic model of unclassified Erysipelotrichaceae (metagenomic species pangenome msp_0231): 10 reactions.
The model file names no subsystems; reactions are grouped by the subsystem or pathway that their identifiers have in BiGG, VMH, KEGG or MetaCyc, so a group may be only a fragment of its pathway.

1. 2-Acetolactate pyruvate-lyase (carboxylating), EC 2.2.1.6, 4.1.3.18
   2 Pyruvate + H+ -> CO2 + ALCTT  (cytosol)

2. 2,3-Dihydroxy-3-methylbutanoate:NADP+ oxidoreductase (isomerizing), EC 1.1.1.86
   NADPH + H+ + ALCTT -> NADP + 2,3-Dihydroxy-isovalerate  (cytosol)

3. 2,3-Dihydroxy-3-methylbutanoate hydro-lyase, EC 4.2.1.9
   2,3-Dihydroxy-isovalerate -> H2O + 3-Methyl-2-oxobutanoate  (cytosol)

4. ATP:pantothenate 4'-phosphotransferase, EC 2.7.1.33, 2.7.1.34
   ATP + Pantetheine -> ADP + Phosphopantetheine  (cytosol)

5. ATP:pantetheine-4'-phosphate adenylyltransferase, EC 2.7.7.3
   ATP + Phosphopantetheine <-> PPi + Dephospho-CoA  (cytosol)

6. ATP:dephospho-CoA 3'-phosphotransferase, EC 2.7.1.24
   ATP + Dephospho-CoA -> ADP + CoA  (cytosol)

7. ATP:pantothenate 4'-phosphotransferase, EC 2.7.1.33
   ATP + N-Pantothenoylcysteine <-> ADP + (R)-4'-Phosphopantothenoyl-L-cysteine  (cytosol)

8. N-[(R)-4'-Phosphopantothenoyl]-L-cysteine carboxy-lyase, EC 4.1.1.36
   H+ + (R)-4'-Phosphopantothenoyl-L-cysteine -> CO2 + Phosphopantetheine  (cytosol)

9. ATP:pantothenate 4'-phosphotransferase, EC 2.7.1.33
   ATP + PAN -> ADP + 4-phosphopantothenate  (cytosol)

10. phosphopantothenate-cysteine ligase, EC 6.3.2.5
   CTP + L-Cysteine + 4-phosphopantothenate -> PPi + CMP + (R)-4'-Phosphopantothenoyl-L-cysteine  (cytosol)

Subsystem: Pantothenate and CoA biosynthesis